One subsystem of 651561.15 (emmamglass/ProbioticsAndWomensHealth), a genome-scale metabolic model of Chryseobacterium arthrosphaerae: 23 reactions and 37 genes.
The model file names no subsystems; reactions are grouped by the subsystem or pathway that their identifiers have in BiGG, VMH, KEGG or MetaCyc, so a group may be only a fragment of its pathway.
The model names genes by KEGG entries, such as spoi:IMCC21906_02758. These are probably homologs, not this organism's own genes.

reaction | equation | compartment | EC | gene rule | PMID
4-Hydroxybenzoyl-CoA hydrolase | 4-Hydroxybenzoyl-CoA + H2O → 4-Hydroxybenzoate + CoA + H+ | cytosol | 3.1.2.23 | spoi:IMCC21906_02758 or csa:Csal_1849 | -
R08774 | 2-Polyprenyl-6-methoxy-1,4-benzoquinone + S-Adenosyl-L-methionine ⇌ 2-Polyprenyl-3-methyl-6-methoxy-1,4-benzoquinone + S-Adenosyl-homocysteine + H+ | cytosol | 2.1.1.201 | ckn:Calkro_0306 or mbar:MSBR2_2594 or hmu:Hmuk_1274 or rmu:RMDY18_03800 or carh:EGY05_05335 | -
S-Adenosyl-L-Methione:Demethylmenaquinone Methyltransferase | 2dmmq7 + S-Adenosyl-L-methionine ⇌ S-Adenosyl-homocysteine + H+ + mql7 | cytosol | 2.1.1.163 | ckn:Calkro_0306 or mbar:MSBR2_2594 or hmu:Hmuk_1274 or rmu:RMDY18_03800 or carh:EGY05_05335 | -
S-adenosyl-L-methione:demethylmenaquinol methyltransferase | Demethylmenaquinol + S-Adenosyl-L-methionine ⇌ S-Adenosyl-homocysteine + H+ + Menaquinol | cytosol | 2.1.1.163 | ckn:Calkro_0306 or mbar:MSBR2_2594 or hmu:Hmuk_1274 or rmu:RMDY18_03800 or carh:EGY05_05335 | -
R05614 | 2-Octaprenyl-3-methyl-5-hydroxy-6-methoxy-1,4-benzoquinone + S-Adenosyl-L-methionine ⇌ Ubiquinone-8 + S-Adenosyl-homocysteine + 3 H+ | cytosol | 2.1.1.64 | mfla:GO485_22345 or abao:BEQ56_10890 or lbj:LBJ_0070 or cyn:Cyan7425_3237 or fpp:FPB0191_01593 or chel:AL346_11035 | -
S-Adenosyl-L-Methionine:3-(All-Trans-Octaprenyl)Benzene-1,2-Diol 2-O-Methyltransferase | 2-Octaprenyl-6-hydroxyphenol + S-Adenosyl-L-methionine ⇌ 2-Octaprenyl-6-methoxyphenol + S-Adenosyl-homocysteine + H+ | cytosol | 2.1.1.222 | mfla:GO485_22345 or abao:BEQ56_10890 or lbj:LBJ_0070 or cyn:Cyan7425_3237 or fpp:FPB0191_01593 or chel:AL346_11035 | -
S-Adenosyl-L-Methionine:3-Polyprenylcatechol 1-O-Methyltransferase; | 3-Polyprenylcatechol + S-Adenosyl-L-methionine ⇌ 2-Polyprenyl-6-methoxyphenol + S-Adenosyl-homocysteine + H+ | cytosol | 2.1.1.-, 2.1.1.222 | mfla:GO485_22345 or abao:BEQ56_10890 or lbj:LBJ_0070 or cyn:Cyan7425_3237 or fpp:FPB0191_01593 or chel:AL346_11035 | -
R08781 | 2-Polyprenyl-3-methyl-5-hydroxy-6-methoxy-1,4-benzoquinone + S-Adenosyl-L-methionine ⇌ Q + S-Adenosyl-homocysteine | cytosol | 2.1.1.114, 2.1.1.64 | mfla:GO485_22345 or abao:BEQ56_10890 or lbj:LBJ_0070 or cyn:Cyan7425_3237 or fpp:FPB0191_01593 or chel:AL346_11035 | -
Nadh:Menaquinone Oxidoreductase | mql7 + NADH + H+ ⇌ Menaquinol + NAD | cytosol | 1.6.5.2 | spsy:AZE41_21320 or cvi:CV_0290 or carh:EGY05_08960 or pcm:AY601_1869 or fse:DI487_00815 or carh:EGY05_16880 or dat:HRM2_16600 or carh:EGY05_14600 or esh:C1N69_10625 | -
rxn03397_c | 2-Octaprenyl-6-methoxy-1,4-benzoquinone + S-Adenosyl-L-methionine → 2-Octaprenyl-3-methyl-6-methoxy-1,4-benzoquinone + S-Adenosyl-homocysteine + H+ | cytosol | 2.1.1.201 | ckn:Calkro_0306 or mbar:MSBR2_2594 or hmu:Hmuk_1274 or rmu:RMDY18_03800 or carh:EGY05_05335 | -
Tyrosine Transaminase | 2-Oxoglutarate + L-Tyrosine ⇌ p-hydroxyphenylpyruvate + L-Glutamate | cytosol | 2.6.1.1, 2.6.1.5, 2.6.1.57 | carh:EGY05_17330 or carh:EGY05_09925 or carh:EGY05_07195 or mdv:C5Q96_00430 or carh:EGY05_08480 | -
4-Hydroxyphenylpyruvate-Dioxygenase-Rxn.E | O2 + p-hydroxyphenylpyruvate → CO2 + Homogentisate | cytosol | 1.13.11.27 | carh:EGY05_02620 | -
RXN-2562 | delta-Tocopherol + S-Adenosyl-L-methionine → beta-Tocopherol + S-Adenosyl-homocysteine + H+ | cytosol | 2.1.1.95 | cai:Caci_3249 | -
S-adenosyl-L-methionine:gamma-tocopherol 5-O-methyltransferase | gamma-Tocopherol + S-Adenosyl-L-methionine → Vitamin E + S-Adenosyl-homocysteine + H+ | cytosol | 2.1.1.95 | cai:Caci_3249 | -
Menf | Chorismate ⇌ Isochorismate | cytosol | 5.4.4.2, 5.4.99.6 | carh:EGY05_15170 | -
Sephchc Synthase | Isochorismate + 2-Oxoglutarate + H+ → 2-Succinyl-5-enolpyruvyl-6-hydroxy-3-cyclohexene-1-carboxylate + CO2 | cytosol | 2.2.1.9 | carh:EGY05_21030 | -
5-Enolpyruvoyl-6-Hydroxy-2-Succinylcyclohex-3-Ene-1-Carboxylate Pyruvate-Lyase [(1R,6R)-6-Hydroxy-2-Succinylcyclohexa-2,4-Diene-1-Carboxylate-Forming] | 2-Succinyl-5-enolpyruvyl-6-hydroxy-3-cyclohexene-1-carboxylate → SHCHC + Pyruvate | cytosol | 4.2.99.20 | carh:EGY05_19405 | -
(1R,6R)-6-hydroxy-2-succinylcyclohexa-2,4-diene-1-carboxylate hydrolyase (2-succinylbenzoate-forming) | SHCHC → H2O + Succinylbenzoate | cytosol | 4.2.1.113 | fjg:BB050_03701 | -
O-Succinylbenzoate:CoA ligase (AMP-forming) | Succinylbenzoate + ATP + CoA → Succinylbenzoyl-CoA + PPi + AMP + H+ | cytosol | 6.2.1.26 | carh:EGY05_17935 | -
Naphthoate Synthase | H+ + Succinylbenzoyl-CoA ⇌ H2O + 1,4-Dihydroxy-2-naphthoyl-CoA | cytosol | 4.1.3.36 | chz:CHSO_2759 | -
1,4-dihydroxy-2-naphthoyl-CoA hydrolase | 1,4-Dihydroxy-2-naphthoyl-CoA + H2O → CoA + H+ + 1-4-Dihydroxy-2-naphthoate | cytosol | 3.1.2.28 | carh:EGY05_15145 | -
rxn04673 | 1-4-Dihydroxy-2-naphthoate + Phytyl diphosphate → Demethylphylloquinone + CO2 + PPi + 2 H+ | cytosol | 2.5.1.- | carh:EGY05_09975 | -
rxn04674 | Demethylphylloquinone + S-Adenosyl-L-methionine → Vitamin K1 + S-Adenosyl-homocysteine + H+ | cytosol | 2.1.1.163 | ckn:Calkro_0306 or mbar:MSBR2_2594 or hmu:Hmuk_1274 or rmu:RMDY18_03800 or carh:EGY05_05335 | -

Subsystem: Ubiquinone and other terpenoid-quinone biosynthesis